Acetoin degradation in Peribacillus glennii

Class: Ketone degradation. Proteins placed by automatic annotation (unreviewed entries).

Other members. Genes: D0466_01310 (A0A372LIQ1)
